# Methane metabolism - Marinobacter sp. JH2
KEGG pathway marj00680
Organism: Marinobacter sp. JH2 (Prokaryotes > Bacteria > other Gammaproteobacteria > Marinobacter)
Projected from a reference pathway through KEGG orthologs, so not all of it need apply to this organism.
Class: Metabolism > Energy metabolism

Methane is metabolized principally by methanotrophs and methanogens in the global carbon cycle. Methanotrophs consume methane as the only source of carbon, while methanogens produce methane as a metabolic byproduct. Methylotrophs, which are microorganisms that can obtain energy for growth by oxidizing one-carbon compounds, such as methanol and methane, are situated between methanotrophs and methanogens. Methanogens can obtain energy for growth by converting a limited number of substrates to methane under anaerobic conditions. Three types of methanogenic pathways are known: CO2 to methane, methanol to methane, and acetate to methane. Methanogens use 2-mercaptoethanesulfonate (CoM; coenzyme M) as the terminal methyl carrier in methanogenesis and have four enzymes for CoM biosynthesis. Coenzyme B-Coenzyme M heterodisulfide reductase (Hdr), requiring for the final reaction steps of methanogenic pathway, is divided into two types: cytoplasmic HdrABC in most methanogens and membrane-bound HdrED in Methanosarcina species. In methanotrophs and methyltrophs methane is oxidized to form formaldehyde, which is at the diverging point for further oxidation to CO2 for energy source and assimilation for biosynthesis. There are three pathways that convert formaldehyde to C2 or C3 compounds: serine pathway, ribulose monophosphate pathway, and xylulose monophosphate pathway. The first two pathways are found in prokaryotes and the third is found in yeast. As a special case of methylotrophs, various amines can be used as carbon sources in trimethylamine metabolism.

Serine biosynthesis, glycerate-3P => serine (module M00020, complete in this genome):
(1) 3-Phospho-D-glycerate => 3-Phosphonooxypyruvate. 3-Phospho-D-glycerate + NAD+ <=> 3-Phosphonooxypyruvate + NADH + H+ (R01513, EC 1.1.1.95). Catalysed by D-3-phosphoglycerate dehydrogenase / 2-oxoglutarate reductase: serA (MARI_02860).
(2) 3-Phosphonooxypyruvate => O-Phospho-L-serine. O-Phospho-L-serine + 2-Oxoglutarate <=> 3-Phosphonooxypyruvate + L-Glutamate (R04173, EC 2.6.1.52). Catalysed by phosphoserine aminotransferase: serC (MARI_07900).
(3) O-Phospho-L-serine => L-Serine. O-Phospho-L-serine + H2O <=> L-Serine + Orthophosphate (R00582, EC 3.1.3.3). Catalysed by phosphoserine phosphatase: MARI_03150; phosphoserine / homoserine phosphotransferase: thrH (MARI_12540).

Formaldehyde assimilation, ribulose monophosphate pathway (module M00345, partly present):
(1) D-Ribulose 5-phosphate + Formaldehyde => D-arabino-Hex-3-ulose 6-phosphate. Reaction R05338. No gene is listed for this step.
(2) D-arabino-Hex-3-ulose 6-phosphate => D-Fructose 6-phosphate. Reaction R05339. No gene is listed for this step.
(3) D-Fructose 6-phosphate => D-Fructose 1,6-bisphosphate. ATP + D-Fructose 6-phosphate <=> ADP + D-Fructose 1,6-bisphosphate (R00756, EC 2.7.1.11). Catalysed by ATP-dependent phosphofructokinase / diphosphate-dependent phosphofructokinase: pfp (MARI_20950).
(4) D-Fructose 1,6-bisphosphate <=> D-Glyceraldehyde 3-phosphate. D-Fructose 1,6-bisphosphate <=> Glycerone phosphate + D-Glyceraldehyde 3-phosphate (R01068, EC 4.1.2.13). Catalysed by fructose-bisphosphate aldolase, class I: MARI_08310; fructose-bisphosphate aldolase, class II: cbbA (MARI_01140).

Further reactions:
- Glycine => L-Serine. 5,10-Methylenetetrahydrofolate + Glycine + H2O <=> Tetrahydrofolate + L-Serine (R00945, EC 2.1.2.1). Catalysed by glycine hydroxymethyltransferase: glyA (MARI_22170).
- Hydroxypyruvate => D-Glycerate. D-Glycerate + NAD+ <=> Hydroxypyruvate + NADH + H+ (R01388, EC 1.1.1.29). Catalysed by glycerate dehydrogenase: hprA (MARI_00950).
- 2-Phospho-D-glycerate <=> Phosphoenolpyruvate. 2-Phospho-D-glycerate <=> Phosphoenolpyruvate + H2O (R00658, EC 4.2.1.11). Catalysed by enolase 1/2/3: eno (MARI_07060).
- Phosphoenolpyruvate => Oxaloacetate. Orthophosphate + Oxaloacetate <=> H2O + Phosphoenolpyruvate + CO2 (R00345, EC 4.1.1.31). Catalysed by phosphoenolpyruvate carboxylase: ppc (MARI_19690).
- Acetate <=> Acetyl phosphate. ATP + Acetate <=> ADP + Acetyl phosphate (R00315, EC 2.7.2.1). Catalysed by acetate kinase: ackA (MARI_08850).
- Acetyl phosphate <=> Acetyl-CoA. Acetyl-CoA + Orthophosphate <=> CoA + Acetyl phosphate (R00230, EC 2.3.1.8). Catalysed by phosphate acetyltransferase: pta (MARI_08840).
- Acetate <=> Acetyl-CoA. ATP + Acetate + CoA <=> AMP + Diphosphate + Acetyl-CoA (R00235, EC 6.2.1.1). Catalysed by acetyl-CoA synthetase: acsA_2 (MARI_18590), acs_2 (MARI_19580).
- L-Serine => 5,10-Methylenetetrahydromethanopterin. L-Serine + 5,6,7,8-Tetrahydromethanopterin <=> 5,10-Methylenetetrahydromethanopterin + Glycine + H2O (R09099, EC 2.1.2.1). Catalysed by glycine hydroxymethyltransferase: glyA.
- 2-Phospho-D-glycerate <=> 3-Phospho-D-glycerate (R01518, EC 5.4.2.12). Catalysed by 2,3-bisphosphoglycerate-independent phosphoglycerate mutase: gpmI (MARI_00060).
- Formate => CO2. Formate + NAD+ <=> H+ + CO2 + NADH (R00519, EC 1.17.1.9). Catalysed by formate dehydrogenase major subunit: napA (MARI_24650); formate dehydrogenase iron-sulfur subunit: fdhB1 (MARI_24640); formate dehydrogenase subunit gamma: MARI_24630.
- Pyruvate => Phosphoenolpyruvate. ATP + Pyruvate + H2O <=> AMP + Phosphoenolpyruvate + Orthophosphate (R00199, EC 2.7.9.2). Catalysed by pyruvate, water dikinase: ppsA (MARI_15450), MARI_25890.
- S-(Hydroxymethyl)glutathione => S-Formylglutathione. S-(Hydroxymethyl)glutathione + NAD+ <=> S-Formylglutathione + NADH + H+ (R06983, EC 1.1.1.284). Catalysed by S-(hydroxymethyl)glutathione dehydrogenase / alcohol dehydrogenase: frmA (MARI_27860).
- S-Formylglutathione => Formate. S-Formylglutathione + H2O <=> Formate + Glutathione (R00527, EC 3.1.2.12). Catalysed by S-formylglutathione hydrolase: yeiG (MARI_27870).

Compounds on the reference map, across all species:
CO2; Pyruvate; Acetyl-CoA; Acetate; Oxaloacetate; Glycine; Glyoxylate; Formate; L-Serine; Formaldehyde; Phosphoenolpyruvate; L-Tyrosine; D-Fructose 6-phosphate; Tetrahydrofolate; Glycerone phosphate; D-Glyceraldehyde 3-phosphate; Methanol; 5,10-Methylenetetrahydrofolate; (S)-Malate; Hydroxypyruvate; Glycerone; 3-Phospho-D-glycerate; D-Ribulose 5-phosphate; Methylamine; Acetyl phosphate; D-Xylulose 5-phosphate; CO; D-Glycerate; 2-Oxoadipate; D-Fructose 1,6-bisphosphate; Tyramine; Dimethylamine; Trimethylamine; Sulfoacetaldehyde; 2-Phospho-D-glycerate; Methanofuran; Coenzyme F420; Formylmethanofuran; O-Phospho-L-serine; S-Formylglutathione; N-Methyl-L-glutamate; Reduced coenzyme F420; Trimethylamine N-oxide; 5,6,7,8-Tetrahydromethanopterin; 5-Formyl-5,6,7,8-tetrahydromethanopterin; Methane; 3-Phosphonooxypyruvate; Coenzyme M; 2-(Methylthio)ethanesulfonate; 5,10-Methenyltetrahydromethanopterin; L-Malyl-CoA; 5,10-Methylenetetrahydromethanopterin; 5-Methyl-5,6,7,8-tetrahydromethanopterin; Coenzyme B; 5-Amino-6-(1-D-ribitylamino)uracil; Coenzyme M 7-mercaptoheptanoylthreonine-phosphate heterodisulfide; 3-Sulfopyruvate; D-arabino-Hex-3-ulose 6-phosphate; (2R)-O-Phospho-3-sulfolactate; (2R)-3-Sulfolactate; S-(Hydroxymethyl)glutathione; (R)-(Homo)2-citrate; 2-Oxopimelate; 2-Oxosuberate; 7-Oxoheptanoic acid; 7-Mercaptoheptanoic acid; 7-Mercaptoheptanoylthreonine; (-)-threo-Iso(homo)2-citrate; (R)-(Homo)3-citrate; (-)-threo-Iso(homo)3-citrate; 5-Methyl-H4SPT; Tetrahydrosarcinapterin; Coenzyme F420-3; Coenzyme F420-1; Coenzyme F420-0; 7,8-Didemethyl-8-hydroxy-5-deazariboflavin; (2S)-Lactyl-2-diphospho-5'-guanosine; (2S)-2-Phospholactate; cis-(Homo)2-aconitate; cis-(Homo)3-aconitate; gamma-Glutamyltyramine; (5-Formylfuran-3-yl)methyl phosphate; [5-(Aminomethyl)furan-3-yl]methyl phosphate; [5-(Aminomethyl)furan-3-yl]methyl diphosphate; (4-{4-[2-(gamma-L-Glutamylamino)ethyl]phenoxymethyl}furan-2-yl)methanamine; 5-Amino-5-(4-hydroxybenzyl)-6-(D-ribitylimino)-5,6-dihydrouracil; Dehydro coenzyme F420-0; Enolpyruvoyl-2-diphospho-5'-guanosine

Modules complete in this genome:
- Serine biosynthesis, glycerate-3P => serine (M00020)

Related pathways:
- Glycolysis / Gluconeogenesis; Pentose phosphate pathway; Glycine, serine and threonine metabolism; Lysine biosynthesis; Glyoxylate and dicarboxylate metabolism; Other carbon fixation pathways; Riboflavin metabolism; Folate biosynthesis; Nitrogen metabolism; Sulfur metabolism
